Methylglyoxal Metabolism in Thermoactinospora rubra YIM 77501
Subsystem of EMBL GEMs Thermoactinospora rubra YIM 77501, a genome-scale metabolic model of Thermoactinospora rubra YIM 77501. It holds 4 reactions and 8 genes.
The model file names no subsystems; reactions are grouped by the subsystem or pathway that their identifiers have in BiGG, VMH, KEGG or MetaCyc, so a group may be only a fragment of its pathway.

- Dihydroxyacetone phosphate => Methylglyoxal + Phosphate in the cytosol. Methylglyoxal synthase (EC 4.2.3.3), encoded by WP_084960372.1 (can also be spontaneous).
- H+ + Methylglyoxal + Nicotinamide adenine dinucleotide phosphate - reduced => Acetol + Nicotinamide adenine dinucleotide phosphate in the cytosol. Aldose reductase (methylglyoxal) (EC 1.1.1.-), encoded by WP_084965177.1.
- Reduced glutathione + Methylglyoxal => (R)-S-Lactoylglutathione in the cytosol. Lactoylglutathione lyase (EC 4.4.1.5), encoded by WP_084955623.1 or WP_084959466.1 or WP_084965350.1.
- H2O + (R)-S-Lactoylglutathione => Reduced glutathione + H+ + D-Lactate in the cytosol. Hydroxyacylglutathione hydrolase (EC 3.1.2.6), encoded by WP_084958132.1 or WP_084959934.1 or WP_084965587.1.

Genes: WP_084965177.1, WP_084958132.1, WP_084959934.1, WP_084965587.1, WP_084955623.1, WP_084959466.1, WP_084965350.1, WP_084960372.1